MLOC_62554 targets
Hordeum vulgare, PlantRegMap

Method: promoter motif matches that lie in conserved elements or pass the FunTFBS conservation filter

Targets with a functional binding site (FunTFBS) (7):
MLOC_45107, MLOC_3871, MLOC_73989, MLOC_74158, MLOC_62559, MLOC_59291, MLOC_11609

Targets with a motif in a conserved element (21):
MLOC_79871, MLOC_24054, MLOC_18670, MLOC_44021, MLOC_55674, MLOC_68842, MLOC_32919, MLOC_69164, MLOC_8820, MLOC_40016, MLOC_36402, MLOC_13827, MLOC_5817, MLOC_17110, MLOC_50917, MLOC_4551, MLOC_72617, MLOC_2366, MLOC_21378, MLOC_4200, MLOC_3983
